Nucleotide excision repair - Trametes versicolor
KEGG pathway tvs03420
Organism: Trametes versicolor (Eukaryotes > Fungi > Basidiomycetes > Agaricomycetes)
Derived from the reference map by orthology, which does not show that the pathway is active here.
Only part of this genome's gene assignments is listed here.
Class: Genetic Information Processing > Replication and repair

[Genes]
TRAVEDRAFT_37523: CMGC/CDK/CDK7 protein kinase [K02202; EC 2.7.11.22, 2.7.11.23]
TRAVEDRAFT_59949: DUF1744-domain-containing protein [K02324; EC 2.7.7.7]
TRAVEDRAFT_44844: epsilon DNA polymerase [K02325; EC 2.7.7.7]
TRAVEDRAFT_53064: uncharacterized protein [K02326; EC 2.7.7.7]
TRAVEDRAFT_37590: delta DNA polymerase [K02327; EC 2.7.7.7]
TRAVEDRAFT_165502: DNA-directed DNA polymerase delta subunit POL31 [K02328]
TRAVEDRAFT_110086: beta and beta-prime subunits of DNA dependent RNA-polymerase [K03006; EC 2.7.7.6]
TRAVEDRAFT_40930: DNA-directed RNA polymerase core subunit RPB10 [K03007]
TRAVEDRAFT_31057: RBP11-like subunits of RNA polymerase [K03008]
TRAVEDRAFT_27224: DNA-directed RNA polymerase core subunit RPC10 [K03009]
TRAVEDRAFT_33021: DNA-dependent RNA polymerase II second largest subunit [K03010; EC 2.7.7.6]
TRAVEDRAFT_17573: DNA-directed RNA polymerase II core subunit RPB3 [K03011]
TRAVEDRAFT_71888: RNA polymerase II [K03012]
TRAVEDRAFT_59082: DNA-directed RNA polymerase RPB5 subunit [K03013]
TRAVEDRAFT_68046: RNA polymerase Rpb6 [K03014]
TRAVEDRAFT_167523: DNA-directed RNA polymerase II subunit RPB7 [K03015]
TRAVEDRAFT_159392: RNA polymerase [K03016]
TRAVEDRAFT_173922: DNA-directed RNA polymerase II core subunit RPB9 [K03017]
TRAVEDRAFT_161612: TFIIH/NER complex subunit TFB1 [K03141]
TRAVEDRAFT_55967: TFIIH basal transcription factor complex subunit SSL1 [K03142]
TRAVEDRAFT_142083: transcription factor Tfb4 [K03143]
TRAVEDRAFT_126287: transcription factor Tfb2 [K03144]
TRAVEDRAFT_44661: uncharacterized protein [K03504]
TRAVEDRAFT_71842: uncharacterized protein [K03505]
TRAVEDRAFT_122509: uncharacterized protein [K03506; EC 2.7.7.7]
TRAVEDRAFT_37935: UvrD-helicase-domain-containing protein [K03657; EC 5.6.2.4]
TRAVEDRAFT_31548: RING/U-box [K03868; EC 2.3.2.32]
TRAVEDRAFT_175325: proliferating cell nuclear antigen [K04802]
TRAVEDRAFT_77681: proliferating cell nuclear antigen [K04802]
TRAVEDRAFT_112086: cyclin-like protein [K06634]
TRAVEDRAFT_27847: replication factor-a protein [K07466]
TRAVEDRAFT_26044: Cullin-domain-containing protein [K10609]
TRAVEDRAFT_167065: uncharacterized protein [K10610]
TRAVEDRAFT_145653: replication protein A subunit RPA32 [K10739]
TRAVEDRAFT_60456: replication factor A protein 3 [K10740]
TRAVEDRAFT_139674: ATP-dependent DNA ligase [K10747; EC 6.5.1.1, 6.5.1.6, 6.5.1.7]
TRAVEDRAFT_70355: DNA replication factor C large subunit [K10754]
TRAVEDRAFT_165448: replication factor C [K10755]
TRAVEDRAFT_55182: P-loop containing nucleoside triphosphate hydrolase protein [K10755]
TRAVEDRAFT_168084: P-loop containing nucleoside triphosphate hydrolase protein [K10756]
TRAVEDRAFT_72517: P-loop containing nucleoside triphosphate hydrolase protein [K10756]
TRAVEDRAFT_71338: Rad4-domain-containing protein [K10838]
TRAVEDRAFT_56121: UV excision repair protein Rad23 [K10839]
TRAVEDRAFT_45450: CDK-activating kinase assembly factor [K10842]
TRAVEDRAFT_169134: DNA helicase [K10843; EC 5.6.2.4]
TRAVEDRAFT_119749: DNA repair helicase [K10844; EC 5.6.2.3]
TRAVEDRAFT_129985: uncharacterized protein [K10845]
TRAVEDRAFT_172147: nucleotide excision repair TFIIH subunit [K10845]
TRAVEDRAFT_50667: nucleotide excision repair TFIIH subunit [K10845]
TRAVEDRAFT_72648: PIN domain-like protein [K10846]
TRAVEDRAFT_158843: uncharacterized protein [K10847]
TRAVEDRAFT_72315: ssDNA endodeoxyribonuclease RAD1 [K10848; EC 3.1.-.-]
TRAVEDRAFT_171645: DNA repair protein RAD10 [K10849]
